Solute transport > carrier-mediated transport > DMT superfamily > NST-TPT group > phosphometabolite transporter (KVAG)
Beta vulgaris subsp. vulgaris, MapMan bin assignment (MapMan store resource 534)

Identifier: 24.2.1.1.2
Parent bin: Solute transport > carrier-mediated transport > DMT superfamily > NST-TPT group

Genes assigned to this bin (1):
- bv1_007660_nzjh
